# Protein biosynthesis > ribosome biogenesis > small ribosomal subunit (SSU) > SSU processome > pre-40S ribosomal subunit nuclear assembly > UtpB module > assembly factor (PWP2/UTP1)

Organism: Sequoiadendron giganteum
Source: MapMan bin assignment (PLAZA 5.0)

Genes assigned to this bin (1):
- SEGI_00336

Identifier: 17.1.3.2.1.3.5
Parent bin: Protein biosynthesis > ribosome biogenesis > small ribosomal subunit (SSU) > SSU processome > pre-40S ribosomal subunit nuclear assembly > UtpB module
